# RNA polymerase - Listeria monocytogenes L312 (serotype 4b)
KEGG pathway lmol03020
Organism: Listeria monocytogenes L312 (serotype 4b) (Prokaryotes > Bacteria > Bacilli > Listeria)
Genes are placed on KEGG's reference pathway by orthology. The organism may not use every step.
Class: Genetic Information Processing > Transcription

Genes:
rpoB (LMOL312_0258): DNA-directed RNA polymerase, beta subunit [K03043; EC 2.7.7.6]
rpoC (LMOL312_0259): DNA-directed RNA polymerase, beta' subunit [K03046; EC 2.7.7.6]
rpoA (LMOL312_2566): DNA-directed RNA polymerase, alpha subunit [K03040; EC 2.7.7.6]
rpoZ (LMOL312_1835): DNA-directed RNA polymerase, omega subunit [K03060; EC 2.7.7.6]
rpoE (LMOL312_2519): DNA-directed RNA polymerase, delta subunit [K03048]
